Organism: Pelistega indica. Proteins placed by automatic annotation (unreviewed entries).

Sub-pathway: phosphatidylethanolamine from CDP-diacylglycerol
Step 2 of 2: phosphatidylserine decarboxylase (EC 4.1.1.65). Genes: psd (V757_03020, V8G7W6)
  a 1,2-diacyl-sn-glycero-3-phospho-L-serine + H(+) = a 1,2-diacyl-sn-glycero-3-phosphoethanolamine + CO2 [RHEA:20828]

Pathway: phosphatidylethanolamine biosynthesis (phospholipid metabolism) in Pelistega indica.
